One subsystem of Rhodotorula sp. strain JG-1b (RamanLab/Metabolic-Modelling-of-the-ISS-Microbiome), a genome-scale metabolic model of Rhodotorula sp.: 46 reactions and 33 genes.
The model file names no subsystems; reactions are grouped by the subsystem or pathway that their identifiers have in BiGG, VMH, KEGG or MetaCyc, so a group may be only a fragment of its pathway.

reaction | equation | compartment | EC | gene rule | PMID
IMP cyclohydrolase | H2O + IMP ⇌ FAICAR | cytosol | 2.1.2.3, 3.5.4.10 | RHOSPDRAFT_31602 | -
phosphoribosylaminoimidazolecarboxamide formyltransferase | 10-Formyltetrahydrofolate + AICAR ⇌ FAICAR + Tetrahydrofolate | cytosol | 2.1.2.3 | RHOSPDRAFT_31602 | -
nucleoside diphosphatase GDP | GDP + H2O → GMP + H+ + Phosphate | cytosol | 3.6.1.5, 3.6.1.42, 3.6.1.6 | RHOSPDRAFT_19392 | -
guanylate kinase GMPATP | ATP + GMP ⇌ ADP + GDP | cytosol | 2.7.4.8 | RHOSPDRAFT_28480 | -
nucleoside diphosphatase GDP Golgi | GDP + H2O → GMP + H+ + Phosphate | g0 | 3.6.1.5, 3.6.1.42, 3.6.1.6 | RHOSPDRAFT_8280 | -
ribonucleoside diphosphate reductase GDP nuclear | GDP + trdrd → dGDP + H2O + trdox | z5 | 1.17.4.1 | RHOSPDRAFT_34286 and RHOSPDRAFT_16803 | -
AMP nucleosidase | AMP + H2O → Adenine + alpha-D-Ribose 5-phosphate | cytosol | 3.2.2.4 | RHOSPDRAFT_15448 | -
adenine phosphoribosyltransferase | Adenine + PRPP → AMP + PPi | cytosol | 2.4.2.8, 2.4.2.7 | RHOSPDRAFT_19131 | -
ATP adenylyltransferase | ADP + ATP + H+ → AppppA + Phosphate | cytosol | 2.7.7.53 | RHOSPDRAFT_33067 | -
Ap4A hydrolase reversible | AppppA + H2O ⇌ 2 ADP + 2 H+ | cytosol | 3.6.1.41 | RHOSPDRAFT_16017 | -
adenylate cyclase | ATP → cAMP + PPi | cytosol | 4.6.1.1 | RHOSPDRAFT_3486 | -
3 5 cyclic nucleotide phosphodiesterase | cAMP + H2O → AMP + H+ | cytosol | 3.1.4.17, 3.1.4.53 | RHOSPDRAFT_35354 and RHOSPDRAFT_10831 | -
ribonucleoside triphosphate reductase ATP | ATP + trdrd → dATP + H2O + trdox | cytosol | 1.17.4.2 | RHOSPDRAFT_34286 | -
nucleoside diphosphate kinase ATPdADP | ATP + dADP ⇌ ADP + dATP | cytosol | 2.7.4.6 | RHOSPDRAFT_36713 | -
adenylate kinase | AMP + ATP ⇌ 2 ADP | cytosol | 2.7.4.3 | RHOSPDRAFT_15096 | -
adenosine hydrolase | Adenosine + H2O → Adenine + D-Ribose | cytosol | 3.2.2.1, 3.2.2.7, 3.2.2.8 | RHOSPDRAFT_21821 | -
IMP dehydrogenase | H2O + IMP + NAD → H+ + NADH + XMP | cytosol | 1.1.1.205 | RHOSPDRAFT_28008 | -
GMP synthase | ATP + L-Glutamine + H2O + XMP → AMP + L-Glutamate + GMP + 2 H+ + PPi | cytosol | 6.3.5.2 | RHOSPDRAFT_34308 | -
adenylate kinase mitochondrial | AMP + ATP ⇌ 2 ADP | m0 | 2.7.4.3 | RHOSPDRAFT_33548 | -
glutamine phosphoribosyldiphosphate amidotransferase | L-Glutamine + H2O + PRPP → L-Glutamate + PPi + 5-Phosphoribosylamine | cytosol | 2.4.2.14 | RHOSPDRAFT_28373 | -
phosphoribosylglycinamide synthase | ATP + Glycine + 5-Phosphoribosylamine ⇌ ADP + GAR + H+ + Phosphate | cytosol | 6.3.4.13 | RHOSPDRAFT_30965 | -
phosphoribosylglycinamide formyltransferase irreversible | 10-Formyltetrahydrofolate + GAR → N-Formyl-GAR + H+ + Tetrahydrofolate | cytosol | 2.1.2.2 | RHOSPDRAFT_7803 | -
phosphoribosylformylglycinamidine synthase | ATP + N-Formyl-GAR + L-Glutamine + H2O → ADP + 5'-Phosphoribosylformylglycinamidine + L-Glutamate + H+ + Phosphate | cytosol | 6.3.5.3 | RHOSPDRAFT_31416 | -
phosphoribosylaminoimidazole synthase | ATP + 5'-Phosphoribosylformylglycinamidine → ADP + AIR + 2 H+ + Phosphate | cytosol | 6.3.3.1 | RHOSPDRAFT_30965 | -
phosphoribosylaminoimidazole carboxylase | AIR + CO2 ⇌ 5'-Phosphoribosyl-4-carboxy-5-aminoimidazole + H+ | cytosol | 4.1.1.21 | RHOSPDRAFT_28528 | -
phosphoribosylaminoimidazolesuccinocarboxamide synthase | 5'-Phosphoribosyl-4-carboxy-5-aminoimidazole + L-Aspartate + ATP ⇌ (2S)-2-[5-amino-1-(5-O-phosphonato-beta-D-ribosyl)imidazole-4-carboxamido]succinate + ADP + H+ + Phosphate | cytosol | 6.3.2.6 | RHOSPDRAFT_29077 | -
adenylosuccinate lyase | (2S)-2-[5-amino-1-(5-O-phosphonato-beta-D-ribosyl)imidazole-4-carboxamido]succinate ⇌ AICAR + Fumarate | cytosol | 4.3.2.2 | RHOSPDRAFT_36316 | -
adenylsuccinate lyase | Adenylosuccinate ⇌ AMP + Fumarate | cytosol | 4.3.2.2 | RHOSPDRAFT_36316 | -
ribonucleoside diphosphate reductase nuclear | ADP + trdrd → dADP + H2O + trdox | z5 | 1.17.4.1 | RHOSPDRAFT_34286 and RHOSPDRAFT_16803 | -
3 5 cyclic nucleotide phosphodiesterase | cGMP + H2O → GMP + H+ | cytosol | 3.1.4.35, 3.1.4.17 | RHOSPDRAFT_35354 | -
nucleoside diphosphatase ADP | ADP + H2O → AMP + H+ + Phosphate | cytosol | 3.6.1.5 | RHOSPDRAFT_19392 | -
sulfate adenylyltransferase | ATP + H+ + Sulfate → APS + PPi | cytosol | 2.7.7.4 | RHOSPDRAFT_18736 | -
adenylyl sulfate kinase | APS + ATP → ADP + H+ + 3-phosphoadenylylsulfate | cytosol | 2.7.1.25 | RHOSPDRAFT_29029 | -
nucleoside diphosphate kinase ATPIDP | ATP + IDP ⇌ ADP + ITP | cytosol | 2.7.4.6 | RHOSPDRAFT_36713 | -
adenylosuccinate synthase | L-Aspartate + GTP + IMP → Adenylosuccinate + GDP + 2 H+ + Phosphate | cytosol | 6.3.4.4 | RHOSPDRAFT_28499 | -
ribonucleoside triphosphate reductase GTP | GTP + trdrd → dGTP + H2O + trdox | cytosol | 1.17.4.2 | RHOSPDRAFT_34286 | -
nucleoside diphosphate kinase ATPdGDP | ATP + dGDP ⇌ ADP + dGTP | cytosol | 2.7.4.6 | RHOSPDRAFT_36713 | -
ribonucleoside diphosphate reductase ADP | ADP + trdrd → dADP + H2O + trdox | cytosol | 1.17.4.1 | RHOSPDRAFT_30759 and RHOSPDRAFT_34286 and RHOSPDRAFT_16803 | -
ATP:dAMP phosphotransferase | ADP + dADP → ATP + H+ + dAMP | cytosol | 2.7.4.3, 2.7.4.11 | - | -
ribonucleoside diphosphate reductase GDP | GDP + trdrd → dGDP + H2O + trdox | cytosol | 1.17.4.1 | RHOSPDRAFT_30759 and RHOSPDRAFT_34286 and RHOSPDRAFT_16803 | -
deoxyguanylate kinase dGMPATP | ATP + dGMP ⇌ ADP + dGDP | cytosol | 2.7.4.8, 2.7.4.12 | RHOSPDRAFT_28480 | -
xanthine phosphoribosyltransferase | PRPP + XAN → PPi + XMP | cytosol | 2.4.2.8, 2.4.2.22 | RHOSPDRAFT_31691 | -
adenosine kinase | Adenosine + ATP → ADP + AMP + H+ | cytosol | 2.7.1.74, 2.7.1.20 | RHOSPDRAFT_14058 | -
Allantoate amidinohydrolase reversible | Allantoate + H2O ⇌ Ureidoglycolate + Urea | cytosol | 3.5.3.4 | RHOSPDRAFT_15661 | -
nucleoside diphosphate kinase ATPGDP | ATP + GDP ⇌ ADP + GTP | cytosol | 2.7.4.6 | RHOSPDRAFT_36713 | -
gnnuc | Guanosine + H2O → Guanine + D-Ribose | cytosol | 3.2.2.1, 3.2.2.8 | RHOSPDRAFT_21821 | -

Genes: RHOSPDRAFT_31602, RHOSPDRAFT_19392, RHOSPDRAFT_28480, RHOSPDRAFT_8280, RHOSPDRAFT_34286, RHOSPDRAFT_16803, RHOSPDRAFT_36713, RHOSPDRAFT_15448, RHOSPDRAFT_31416, RHOSPDRAFT_7803, RHOSPDRAFT_33067, RHOSPDRAFT_30965, RHOSPDRAFT_3486, RHOSPDRAFT_29029, RHOSPDRAFT_15096, RHOSPDRAFT_21821, RHOSPDRAFT_28008, RHOSPDRAFT_33548, RHOSPDRAFT_28373, RHOSPDRAFT_34308, RHOSPDRAFT_35354, RHOSPDRAFT_36316, RHOSPDRAFT_19131, RHOSPDRAFT_10831, RHOSPDRAFT_18736, RHOSPDRAFT_28499, RHOSPDRAFT_30759, RHOSPDRAFT_16017, RHOSPDRAFT_31691, RHOSPDRAFT_14058, RHOSPDRAFT_15661, RHOSPDRAFT_28528, RHOSPDRAFT_29077

Subsystem: Purine metabolism